Lipid IV(A) biosynthesis in Saprospira grandis str. Lewin

Class: Glycolipid biosynthesis. Proteins placed by automatic annotation (unreviewed entries).

Sub-pathway: lipid IV(A) from (3R)-3-hydroxytetradecanoyl-[acyl-carrier-protein] and UDP-N-acetyl-alpha-D-glucosamine
Step 2 of 6: UDP-3-O-acyl-N-acetylglucosamine deacetylase (EC 3.5.1.108); 3-hydroxyacyl-[acyl-carrier-protein] dehydratase (EC 4.2.1.59). Genes: lpxC (SGRA_1640, H6LA12)
  a UDP-3-O-[(3R)-3-hydroxyacyl]-N-acetyl-alpha-D-glucosamine + H2O = a UDP-3-O-[(3R)-3-hydroxyacyl]-alpha-D-glucosamine + acetate [RHEA:67816]
  a (3R)-hydroxyacyl-[ACP] = a (2E)-enoyl-[ACP] + H2O [RHEA:13097]
Step 6 of 6: tetraacyldisaccharide 4'-kinase (EC 2.7.1.130). Genes: lpxK (SGRA_0538, H6KYZ3)
  a lipid A disaccharide + ATP = a lipid IVA + ADP + H(+) [RHEA:67840]
